One subsystem of EMBL GEMs Bacillus manliponensis JCM 15802, a genome-scale metabolic model of Bacillus manliponensis JCM 15802: 96 reactions and 113 genes.
The model file names no subsystems; reactions are grouped by the subsystem or pathway that their identifiers have in BiGG, VMH, KEGG or MetaCyc, so a group may be only a fragment of its pathway.

- Apoprotein + CoA -> Acyl carrier protein + H+ + Adenosine 3',5'-bisphosphate in the cytosol. Acyl-carrier protein synthase (EC 2.7.8.7), encoded by WP_034642023.1 or WP_051758844.1 or WP_051758973.1.
- Chorismate + L-Glutamine -> 4-amino-4-deoxychorismate + L-Glutamate in the cytosol. 4-amino-4-deoxychorismate synthase (EC 2.6.1.85), encoded by WP_034642946.1 and WP_034642950.1.
- 4-amino-4-deoxychorismate -> 4-Aminobenzoate + H+ + Pyruvate in the cytosol. 4-aminobenzoate synthase (EC 4.1.3.38), encoded by WP_034638707.1 or WP_034642953.1.
- Glyceraldehyde 3-phosphate + H+ + Pyruvate -> CO2 + 1-deoxy-D-xylulose 5-phosphate in the cytosol. 1-deoxy-D-xylulose 5-phosphate synthase (EC 2.2.1.7), encoded by WP_034636187.1.
- 1-deoxy-D-xylulose 5-phosphate + H+ + NADPH -> 2-C-methyl-D-erythritol 4-phosphate + NADP+ in the cytosol. 1-deoxy-D-xylulose reductoisomerase (EC 1.1.1.267), encoded by WP_034635703.1.
- 2-C-methyl-D-erythritol 4-phosphate + CTP + H+ -> 4-(cytidine 5'-diphospho)-2-C-methyl-D-erythritol + Diphosphate in the cytosol. 2-C-methyl-D-erythritol 4-phosphate cytidylyltransferase (EC 2.7.7.60), encoded by WP_034642651.1.
- 4-(cytidine 5'-diphospho)-2-C-methyl-D-erythritol + ATP -> 2-phospho-4-(cytidine 5'-diphospho)-2-C-methyl-D-erythritol + ADP + H+ in the cytosol. 4-(cytidine 5'-diphospho)-2-C-methyl-D-erythritol kinase (EC 2.7.1.148), encoded by WP_084158074.1.
- 2-phospho-4-(cytidine 5'-diphospho)-2-C-methyl-D-erythritol -> 2-C-methyl-D-erythritol 2,4-cyclodiphosphate + CMP in the cytosol. 2-C-methyl-D-erythritol 2,4-cyclodiphosphate synthase (EC 4.6.1.12), encoded by WP_034642681.1.
- 2-C-methyl-D-erythritol 2,4-cyclodiphosphate + NADH -> 1-hydroxy-2-methyl-2-(E)-butenyl 4-diphosphate + H2O + NAD+ in the cytosol. 2C-methyl-D-erythritol 2,4 cyclodiphosphate dehydratase, encoded by WP_034638833.1.
- H+ + 1-hydroxy-2-methyl-2-(E)-butenyl 4-diphosphate + NADH -> Dimethylallyl diphosphate + H2O + NAD+ in the cytosol. 1-hydroxy-2-methyl-2-(E)-butenyl 4-diphosphate reductase (dmpp) (EC 1.17.1.2), encoded by WP_034636659.1 or WP_034638822.1.
- Dimethylallyl diphosphate + Isopentenyl diphosphate -> Geranyl diphosphate + Diphosphate in the cytosol. Dimethylallyltranstransferase (EC 2.5.1.1), encoded by WP_034636258.1.
- Geranyl diphosphate + Isopentenyl diphosphate -> Farnesyl diphosphate + Diphosphate in the cytosol. Geranyltranstransferase (EC 2.5.1.10), encoded by WP_034636258.1.
- Farnesyl diphosphate + 5 Isopentenyl diphosphate -> All-trans-Octaprenyl diphosphate + 5 Diphosphate in the cytosol. Octaprenyl pyrophosphate synthase (EC 2.5.1.90), no gene assigned.
- 1,4-Dihydroxy-2-naphthoate + All-trans-Octaprenyl diphosphate -> 2-Demethylmenaquinone 8 + CO2 + H+ + Diphosphate in the cytosol. 1,4-dihydroxy-2-naphthoate octaprenyltransferase, no gene assigned.
- 2-Demethylmenaquinone 8 + S-Adenosyl-L-methionine -> S-Adenosyl-L-homocysteine + H+ + Menaquinone 8 in the cytosol. S-adenosylmethione:2-demethylmenaquinone methyltransferase, encoded by WP_034635675.1 or WP_034638516.1 or WP_034643394.1.
- Isopentenyl diphosphate <-> Dimethylallyl diphosphate in the cytosol. Isopentenyl-diphosphate D-isomerase (EC 5.3.3.2), encoded by WP_034636662.1.
- H+ + 1-hydroxy-2-methyl-2-(E)-butenyl 4-diphosphate + NADH -> H2O + Isopentenyl diphosphate + NAD+ in the cytosol. 1-hydroxy-2-methyl-2-(E)-butenyl 4-diphosphate reductase (ipdp) (EC 1.17.1.2), encoded by WP_034636659.1 or WP_034638822.1.
- ATP + Dehydroglycine + 1-deoxy-D-xylulose 5-phosphate + H+ + IscS with bound sulfur + NADPH -> 4-Methyl-5-(2-phosphoethyl)-thiazole + AMP + CO2 + 2 H2O + IscS sulfur acceptor protein + NADP+ + Diphosphate in the cytosol. Thiazole phosphate synthesis, encoded by WP_034638692.1 and WP_034639251.1 and WP_034639254.1 and WP_034640968.1.
- 2-Methyl-4-amino-5-hydroxymethylpyrimidine diphosphate + 4-Methyl-5-(2-phosphoethyl)-thiazole + H+ -> Diphosphate + Thiamin monophosphate in the cytosol. Thiamine-phosphate diphosphorylase (EC 2.5.1.3), encoded by WP_034639110.1 or WP_034639251.1.
- ATP + Thiamin monophosphate -> ADP + Thiamine diphosphate in the cytosol. Thiamine-phosphate kinase (EC 2.7.4.16), encoded by WP_034639630.1.
- H2O + Thiamine diphosphate -> H+ + Phosphate + Thiamin monophosphate in the cytosol. Thiamin pyrophosphatase (EC 3.6.1.15), encoded by WP_034640213.1 or WP_034641758.1.
- L-Cysteine + IscS sulfur acceptor protein -> L-Alanine + IscS with bound sulfur in the cytosol. ISC Cysteine desulfuration, encoded by WP_034638692.1 or WP_051758965.1.
- L-Alanine + Pyridoxal 5'-phosphate -> Pyridoxamine 5'-phosphate + Pyruvate in the cytosol. Alanine transaminase, encoded by WP_034635021.1.
- H2O + Pyridoxamine 5'-phosphate -> Phosphate + Pyridoxamine in the cytosol. Hypothetical enyme (EC 3.1.3.74), encoded by WP_034642407.1.
- H2O + O2 + Pyridoxamine 5'-phosphate -> Hydrogen peroxide + Ammonium + Pyridoxal 5'-phosphate in the cytosol. Pyridoxamine 5'-phosphate oxidase (EC 1.4.3.5), no gene assigned.
- D-Alanine + Pyridoxal 5'-phosphate -> Pyridoxamine 5'-phosphate + Pyruvate in the cytosol. D-alanine transaminase, encoded by WP_034635021.1.
- [2Fe-1S] desulfurated iron-sulfur cluster + IscS with bound sulfur + IscU scaffold protein -> 4 H+ + IscS sulfur acceptor protein + IscU with bound [2Fe-2S] cluster in the cytosol. ISC [2Fe-2S] regeneration, encoded by (WP_034638692.1 and WP_034640140.1) or (WP_034643767.1 and WP_051758965.1).
- FADH2 + 2 Fe2+ + 2 IscS with bound sulfur + IscU with bound [2Fe-2S] cluster -> FAD + 6 H+ + 2 IscS sulfur acceptor protein + IscU with two bound [2Fe-2S] clusters in the cytosol. ISC [2Fe-2S] Synthesis II, encoded by WP_034638692.1 and WP_034640140.1.
- FADH2 + 2 H+ + IscU with two bound [2Fe-2S] clusters -> FAD + IscU with bound [4Fe-4S] cluster in the cytosol. ISC [4Fe-4S] Reduction, encoded by WP_034643767.1 or (WP_034638692.1 and WP_034640140.1).
- 4 H+ + IscU with bound [4Fe-4S] cluster -> [4Fe-4S] iron-sulfur cluster + IscU scaffold protein in the cytosol. ISC [4Fe-4S] Transfer, encoded by WP_034638692.1 and WP_034640140.1.
- [4Fe-4S] iron-sulfur cluster + 2 S-Adenosyl-L-methionine + H+ + NAD+ + Octanoate (protein bound) -> [2Fe-2S] iron-sulfur cluster + 2 5'-Deoxyadenosine + 2 Fe2+ + Lipoate (protein bound) + 2 L-Methionine + NADH in the cytosol. Lipoate synthase, encoded by WP_034642420.1.
- [2Fe-2S] iron-sulfur cluster + S-Adenosyl-L-methionine + Dethiobiotin -> [2Fe-1S] desulfurated iron-sulfur cluster + Biotin + 5'-Deoxyadenosine + H+ + L-Methionine in the cytosol. Biotin synthase, no gene assigned.
- Dethiobiotin + 2 Sulfur <-> Biotin + Hydrogen sulfide in the cytosol. Biotin synthase (EC 2.8.1.6), no gene assigned.
- 5'-Deoxyadenosine + H2O -> 5'-deoxyribose + Adenine in the cytosol. 5'-deoxyadenosine nuclosidase, no gene assigned.
- Fe2+ + Protoporphyrin -> 2 H+ + Protoheme in the cytosol. Ferrochelatase (EC 4.99.1.1), no gene assigned.
- 4 H+ + IscU with bound [2Fe-2S] cluster -> [2Fe-2S] iron-sulfur cluster + IscU scaffold protein in the cytosol. ISC [2Fe-2S] Transfer, encoded by WP_034638692.1 and WP_034640140.1.
- ATP + Dihydropteroate + L-Glutamate -> ADP + 7,8-Dihydrofolate + H+ + Phosphate in the cytosol. Dihydrofolate synthase (EC 6.3.2.17), encoded by WP_034642540.1.
- 7,8-Dihydrofolate + H+ + NADPH <-> NADP+ + 5,6,7,8-Tetrahydrofolate in the cytosol. Dihydrofolate reductase (EC 1.5.1.3), encoded by WP_034637307.1 or WP_034641207.1 or WP_084157930.1.
- ATP + L-Glutamate + TRNA (Glu) -> AMP + L-Glutamyl-tRNA(Glu) + Diphosphate in the cytosol. Glutamyl-tRNA synthetase (EC 6.1.1.24), encoded by WP_034642677.1.
- L-Glutamyl-tRNA(Glu) + H+ + NADPH -> L-Glutamate 1-semialdehyde + NADP+ + TRNA (Glu) in the cytosol. Glutamyl-tRNA reductase (EC 1.2.1.70), encoded by WP_034642511.1.
- L-Glutamate 1-semialdehyde <-> 5-Amino-4-oxopentanoate in the cytosol. Glutamate-1-semialdehyde aminotransferase (EC 5.4.3.8), encoded by WP_034639197.1 or WP_034642501.1.
- 2 5-Amino-4-oxopentanoate -> H+ + 2 H2O + Porphobilinogen in the cytosol. Porphobilinogen synthase (EC 4.2.1.24), encoded by WP_034642503.1.
- H2O + 4 Porphobilinogen -> Hydroxymethylbilane + 4 Ammonium in the cytosol. Hydroxymethylbilane synthase (EC 4.3.1.8), encoded by WP_034642507.1.
- Hydroxymethylbilane -> H2O + Uroporphyrinogen III in the cytosol. Uroporphyrinogen-III synthase (EC 4.2.1.75), encoded by WP_034642505.1.
- 4 H+ + Uroporphyrinogen III -> 4 CO2 + Coproporphyrinogen III in the cytosol. Uroporphyrinogen decarboxylase (uroporphyrinogen III) (EC 4.1.1.37), encoded by WP_034637832.1.
- Coproporphyrinogen III + 2 H+ + O2 -> 2 CO2 + 2 H2O + Protoporphyrinogen IX in the cytosol. Coproporphyrinogen oxidase (O2 required) (EC 1.3.3.3), encoded by WP_034638785.1 or WP_034639445.1.
- 1.5 O2 + Protoporphyrinogen IX -> 3 H2O + Protoporphyrin in the cytosol. Protoporphyrinogen oxidase (aerobic) (EC 1.3.3.4), encoded by WP_034635404.1 or WP_034637356.1.
- 2-Demethylmenaquinol 8 + S-Adenosyl-L-methionine -> S-Adenosyl-L-homocysteine + H+ + Menaquinol 8 in the cytosol. S-adenosylmethione:2-demthylmenaquinole methyltransferase (menaquinone 8) (EC 2.1.1.163), encoded by WP_034635647.1 or WP_034638516.1 or WP_034639998.1.
- 5-Amino-6-(5'-phosphoribosylamino)uracil + H+ + NADPH -> 5-Amino-6-(5'-phosphoribitylamino)uracil + NADP+ in the cytosol. 5-amino-6-(5-phosphoribosylamino)uracil reductase (EC 1.1.1.193), encoded by WP_034636033.1.
- 5-Amino-6-(5'-phosphoribitylamino)uracil + H2O -> 4-(1-D-Ribitylamino)-5-aminouracil + Phosphate in the cytosol. Pyrimidine phosphatase (EC 3.1.3.-), no gene assigned.
- 4-(1-D-Ribitylamino)-5-aminouracil + 3,4-dihydroxy-2-butanone 4-phosphate -> 6,7-Dimethyl-8-(1-D-ribityl)lumazine + 2 H2O + Phosphate in the cytosol. Riboflavin synthase (EC 2.5.1.78), encoded by WP_034636040.1 or (WP_034636035.1 and WP_034636040.1).
- 2 6,7-Dimethyl-8-(1-D-ribityl)lumazine -> 4-(1-D-Ribitylamino)-5-aminouracil + Riboflavin in the cytosol. Riboflavin synthase (EC 2.5.1.9), encoded by WP_034636040.1 or (WP_034636035.1 and WP_034636040.1).
- ATP + Riboflavin -> ADP + FMN + H+ in the cytosol. Riboflavin kinase (EC 2.7.1.26), encoded by WP_034635691.1 or WP_034638398.1.
- ATP + FMN + H+ -> FAD + Diphosphate in the cytosol. FMN adenylyltransferase (EC 2.7.7.2), encoded by WP_034635691.1 or WP_034638398.1.
- FMN + H+ + NADH -> Reduced FMN + NAD+ in the cytosol. FMN reductase (EC 1.5.1.42), encoded by WP_034638236.1.
- L-Aspartate + H+ -> Beta-Alanine + CO2 in the cytosol. Aspartate 1-decarboxylase (EC 4.1.1.15), encoded by WP_034636730.1 or WP_034643946.1.
- Beta-Alanine + ATP + (R)-Pantoate -> AMP + H+ + (R)-Pantothenate + Diphosphate in the cytosol. Pantothenate synthase (EC 6.3.2.1), encoded by WP_034636727.1.
- ATP + (R)-Pantothenate -> D-4'-Phosphopantothenate + ADP + H+ in the cytosol. Pantothenate kinase (EC 2.7.1.33), encoded by WP_034637075.1 or WP_034640217.1 or WP_034642939.1.
- D-4'-Phosphopantothenate + CTP + L-Cysteine -> N-((R)-4-Phosphopantothenoyl)-L-cysteine + CMP + H+ + Diphosphate in the cytosol. Phosphopantothenate-cysteine ligase (EC 6.3.2.5), encoded by WP_034638619.1.
- N-((R)-4-Phosphopantothenoyl)-L-cysteine + H+ -> CO2 + Pantetheine 4'-phosphate in the cytosol. Phosphopantothenoylcysteine decarboxylase (EC 4.1.1.36), encoded by WP_034635747.1 or WP_034638619.1.
- ATP + H+ + Pantetheine 4'-phosphate -> Dephospho-CoA + Diphosphate in the cytosol. Pantetheine-phosphate adenylyltransferase (EC 2.7.7.3), encoded by WP_034635805.1.
- ATP + Dephospho-CoA -> ADP + CoA + H+ in the cytosol. Dephospho-CoA kinase (EC 2.7.1.24), encoded by WP_034639748.1.
- L-Aspartate + O2 -> H+ + Hydrogen peroxide + Iminoaspartate in the cytosol. L-aspartate oxidase (EC 1.4.3.16), encoded by WP_034642454.1.
- Dihydroxyacetone phosphate + Iminoaspartate -> 2 H2O + Phosphate + Quinolinate in the cytosol. Quinolinate synthase (EC 2.5.1.72), encoded by WP_034642452.1.
- 2 H+ + 5-Phospho-alpha-D-ribose 1-diphosphate + Quinolinate -> CO2 + Nicotinate D-ribonucleotide + Diphosphate in the cytosol. Nicotinate-nucleotide diphosphorylase (carboxylating) (EC 2.4.2.19), encoded by WP_034642453.1.
- D-Ribulose 5-phosphate -> 3,4-dihydroxy-2-butanone 4-phosphate + Formate + H+ in the cytosol. 3,4-Dihydroxy-2-butanone-4-phosphate synthase (EC 4.1.99.12), encoded by WP_034636037.1.
- ATP + GDP -> AMP + H+ + Guanosine 3',5'-bis(diphosphate) in the cytosol. GDP diphosphokinase (EC 2.7.6.5), encoded by WP_034639908.1.
- H2O + Guanosine 3',5'-bis(diphosphate) -> GDP + Diphosphate in the cytosol. Guanosine-3',5'-bis(diphosphate) 3'-diphosphatase (EC 3.1.7.2), encoded by WP_034639908.1.
- Oxidized glutathione + H+ + NADPH <-> 2 Reduced glutathione + NADP+ in the cytosol. Glutathione oxidoreductase (EC 1.8.1.7), no gene assigned.
- GTP + H2O -> 2-Amino-4-hydroxy-6-(erythro-1,2,3-trihydroxypropyl)dihydropteridine triphosphate + Formate + H+ in the cytosol. GTP cyclohydrolase I (EC 3.5.4.16), encoded by WP_034636342.1 or WP_034636681.1.
- 2-Amino-4-hydroxy-6-(erythro-1,2,3-trihydroxypropyl)dihydropteridine triphosphate + H2O -> Dihydroneopterin monophosphate + H+ + Diphosphate in the cytosol. Dihydroneopterin triphosphate pyrophosphatase (EC 3.6.1.67), encoded by WP_034636631.1 or WP_034639073.1 or WP_034640213.1 or WP_034641549.1 or WP_034642717.1.
- Dihydroneopterin monophosphate + H2O -> Dihydroneopterin + Phosphate in the cytosol. Dihydroneopterin monophosphate dephosphorylase (EC 3.6.1.-), encoded by WP_034636631.1 or WP_034638248.1 or WP_034639011.1.
- ATP + GTP -> AMP + Guanosine 3'-diphosphate 5'-triphosphate + H+ in the cytosol. GTP diphosphokinase (EC 2.7.6.5), encoded by WP_034637575.1 or WP_034638675.1 or WP_034639908.1.
- Guanosine 3'-diphosphate 5'-triphosphate + H2O -> GTP + Diphosphate in the cytosol. Guanosine 3'-diphosphate 5'-triphosphate 3'-diphosphatase (EC 3.1.7.2), encoded by WP_034639908.1.
- Guanosine 3'-diphosphate 5'-triphosphate + H2O -> H+ + Phosphate + Guanosine 3',5'-bis(diphosphate) in the cytosol. Guanosine-5'-triphosphate,3'-diphosphate diphosphatase (EC 3.6.1.40), encoded by WP_034635867.1.
- 4-Methyl-5-(2-hydroxyethyl)-thiazole + ATP -> 4-Methyl-5-(2-phosphoethyl)-thiazole + ADP + H+ in the cytosol. Hydroxyethylthiazole kinase (EC 2.7.1.50), encoded by WP_034639108.1.
- 4-Amino-5-hydroxymethyl-2-methylpyrimidine + ATP -> 4-Amino-2-methyl-5-phosphomethylpyrimidine + ADP + H+ in the cytosol. Hydroxymethylpyrimidine kinase (ATP) (EC 2.7.1.49), encoded by WP_034635530.1 or WP_034639050.1 or WP_034639257.1.
- 4-Amino-2-methyl-5-phosphomethylpyrimidine + ATP -> 2-Methyl-4-amino-5-hydroxymethylpyrimidine diphosphate + ADP in the cytosol. Phosphomethylpyrimidine kinase (EC 2.7.4.7), encoded by WP_034635530.1 or WP_034639050.1 or WP_034639257.1.
- 2-Methyl-4-amino-5-hydroxymethylpyrimidine diphosphate + H2O -> 4-Amino-2-methyl-5-phosphomethylpyrimidine + H+ + Phosphate in the cytosol. 2-Methyl-4-amino-5-hydroxymethylpyrimidine diphosphatase, encoded by WP_034635920.1 or WP_034639442.1 or WP_034640213.1 or WP_034641758.1.
- Chorismate <-> Isochorismate in the cytosol. Isochorismate synthase (EC 5.4.4.2), encoded by WP_034642812.1.
- 3-Methyl-2-oxobutanoate + H2O + 5,10-Methylenetetrahydrofolate -> 2-Dehydropantoate + 5,6,7,8-Tetrahydrofolate in the cytosol. 3-methyl-2-oxobutanoate hydroxymethyltransferase (EC 2.1.2.11), encoded by WP_034636724.1.
- 2-Dehydropantoate + H+ + NADPH -> NADP+ + (R)-Pantoate in the cytosol. 2-dehydropantoate 2-reductase (EC 1.1.1.169), encoded by WP_034635796.1.
- H2O + NAD+ -> AMP + 2 H+ + NMN in the cytosol. NAD diphosphatase (EC 3.6.1.9), encoded by WP_034639003.1 or WP_034642354.1.
- ATP + H+ + NMN -> NAD+ + Diphosphate in the cytosol. Nicotinamide-nucleotide adenylyltransferase (EC 2.7.7.18), encoded by WP_034638739.1 or WP_034638765.1 or WP_034642136.1.
- ATP + NAD+ -> ADP + H+ + NADP+ in the cytosol. NAD kinase (EC 2.7.1.23), encoded by WP_034637577.1.
- ATP + Deamino-NAD+ + Ammonium -> AMP + H+ + NAD+ + Diphosphate in the cytosol. NAD synthase (nh3) (EC 6.3.1.5), encoded by WP_034638217.1.
- H2O + Nicotinamide -> Nicotinate + Ammonium in the cytosol. Nicotinamidase (EC 3.5.1.19), encoded by WP_034637901.1 or WP_034638436.1 or WP_034641263.1 or WP_034644289.1.
- ATP + H+ + Octanoate (n-C8:0) -> AMP + Octanoate (protein bound) + Diphosphate in the cytosol. Octanoate non-lipoylated apo domain ligase, encoded by WP_034637391.1.
- ATP + Pyridoxal -> ADP + H+ + Pyridoxal 5'-phosphate in the cytosol. Pyridoxal kinase (EC 2.7.1.35), no gene assigned.
- ATP + N Ribosylnicotinamide C11H15N2O5 -> ADP + H+ + NMN in the cytosol. Ribosylnicotinamide kinase (EC 2.7.1.22), encoded by WP_034638416.1 or WP_034638544.1.
- 2-Succinyl-6-hydroxy-2,4-cyclohexadiene-1-carboxylate -> H2O + O-Succinylbenzoate in the cytosol. O-succinylbenzoate-CoA synthase (EC 4.2.1.113), encoded by WP_034642795.1.
- ATP + CoA + O-Succinylbenzoate -> AMP + Diphosphate + O-Succinylbenzoyl-CoA in the cytosol. O-succinylbenzoate-CoA ligase (EC 6.2.1.26), encoded by WP_034642799.1.
- O-Succinylbenzoyl-CoA -> CoA + 1,4-Dihydroxy-2-naphthoate in the cytosol. Naphthoate synthase (EC 4.1.3.36), encoded by WP_034642805.1.
- S-Adenosyl-L-methionine + NADPH + L-Tyrosine -> P-Cresol + 5'-Deoxyadenosine + Dehydroglycine + H+ + L-Methionine + NADP+ in the cytosol. Tyrosine lyase (EC 4.1.99.19), encoded by WP_034639562.1.
- H2O + Pyridoxine 5'-phosphate -> Phosphate + Pyridoxine in the cytosol. Pyridoxine 5-phosphate phosphatase (EC 3.1.3.74), encoded by WP_034635506.1 or WP_034635847.1 or WP_034642407.1.
- ATP + Pyridoxine -> ADP + H+ + Pyridoxine 5'-phosphate in the cytosol. Pyridoxine kinase (EC 2.7.1.35), no gene assigned.

Genes: WP_034635920.1, WP_034639442.1, WP_034640213.1, WP_034641758.1, WP_034642023.1, WP_051758844.1, WP_051758973.1, WP_034638707.1, WP_034642953.1, WP_034642946.1, WP_034642950.1, WP_034635021.1, WP_034635647.1, WP_034638516.1, WP_034639998.1, WP_034635675.1, WP_034643394.1, WP_034636033.1, WP_034636730.1, WP_034643946.1, WP_034642454.1, WP_084158074.1, WP_034638785.1, WP_034639445.1, WP_034636037.1, WP_034637307.1, WP_034641207.1, WP_084157930.1, WP_034642540.1, WP_034636258.1, WP_034636659.1, WP_034638822.1, WP_034636631.1, WP_034638248.1, WP_034639011.1, WP_034639073.1, WP_034641549.1, WP_034642717.1, WP_034639748.1, WP_034635796.1, WP_034635703.1, WP_034636187.1, WP_034635691.1, WP_034638398.1, WP_034638236.1, WP_034639197.1, WP_034642501.1, WP_034639908.1, WP_034642511.1, WP_034642677.1, WP_034636342.1, WP_034636681.1, WP_034635867.1, WP_034637575.1, WP_034638675.1, WP_034639108.1, WP_034642507.1, WP_034635530.1, WP_034639050.1, WP_034639257.1, WP_034642407.1, WP_034638692.1, WP_034640140.1, WP_034643767.1, WP_051758965.1, WP_034642812.1, WP_034636662.1, WP_034642420.1, WP_034638833.1, WP_034642681.1, WP_034642651.1, WP_034636724.1, WP_034639003.1, WP_034642354.1, WP_034637577.1, WP_034638217.1, WP_034638739.1, WP_034638765.1, WP_034642136.1, WP_034637901.1, WP_034638436.1, WP_034641263.1, WP_034644289.1, WP_034642453.1, WP_034642805.1, WP_034637391.1, WP_034636727.1, WP_034635506.1, WP_034635847.1, WP_034637075.1, WP_034640217.1, WP_034642939.1, WP_034642503.1, WP_034635747.1, WP_034638619.1, WP_034635404.1, WP_034637356.1, WP_034635805.1, WP_034642452.1, WP_034636040.1, WP_034636035.1, WP_034638416.1, WP_034638544.1, WP_034642799.1, WP_034642795.1, WP_034639251.1, WP_034639254.1, WP_034640968.1, WP_034639630.1, WP_034639110.1, WP_034639562.1, WP_034642505.1, WP_034637832.1

Subsystem: Cofactor and Prosthetic Group Biosynthesis